IMP biosynthesis via de novo pathway in Corynebacterium pollutisoli

Class: Purine metabolism. Proteins placed by automatic annotation (unreviewed entries).

Sub-pathway: IMP from 5-formamido-1-(5-phospho-D-ribosyl)imidazole-4-carboxamide
Step 1 of 1: IMP cyclohydrolase (EC 3.5.4.10); phosphoribosylaminoimidazolecarboxamide formyltransferase (EC 2.1.2.3). Genes: purH (SAMN06295981_2024, A0A1X7JWL7)
  IMP + H2O = 5-formamido-1-(5-phospho-D-ribosyl)imidazole-4-carboxamide [RHEA:18445]
  (6R)-10-formyltetrahydrofolate + 5-amino-1-(5-phospho-beta-D-ribosyl)imidazole-4-carboxamide = 5-formamido-1-(5-phospho-D-ribosyl)imidazole-4-carboxamide + (6S)-5,6,7,8-tetrahydrofolate [RHEA:22192]

Sub-pathway: N(1)-(5-phospho-D-ribosyl)glycinamide from 5-phospho-alpha-D-ribose 1-diphosphate
Step 1 of 2: amidophosphoribosyltransferase (EC 2.4.2.14). Genes: purF (SAMN06295981_2367, A0A1X7K9M1)
  5-phospho-beta-D-ribosylamine + L-glutamate + diphosphate = 5-phospho-alpha-D-ribose 1-diphosphate + L-glutamine + H2O [RHEA:14905]
Step 2 of 2: phosphoribosylamine--glycine ligase (EC 6.3.4.13). Genes: purD (SAMN06295981_2350, A0A1X7K981)
  5-phospho-beta-D-ribosylamine + glycine + ATP = N(1)-(5-phospho-beta-D-ribosyl)glycinamide + ADP + phosphate + H(+) [RHEA:17453]

Sub-pathway: N(2)-formyl-N(1)-(5-phospho-D-ribosyl)glycinamide from N(1)-(5-phospho-D-ribosyl)glycinamide (10-formyl THF route)
Step 1 of 1: phosphoribosylglycinamide formyltransferase 1 (EC 2.1.2.2). Genes: purN (SAMN06295981_2025, A0A1X7JWT0)
  N(1)-(5-phospho-beta-D-ribosyl)glycinamide + (6R)-10-formyltetrahydrofolate = N(2)-formyl-N(1)-(5-phospho-beta-D-ribosyl)glycinamide + (6S)-5,6,7,8-tetrahydrofolate + H(+) [RHEA:15053]

Sub-pathway: 5-amino-1-(5-phospho-D-ribosyl)imidazole from N(2)-formyl-N(1)-(5-phospho-D-ribosyl)glycinamide
Step 1 of 2: phosphoribosylformylglycinamidine synthase (EC 6.3.5.3). Genes: purS (SAMN06295981_2359, A0A1X7K8P6), purL (SAMN06295981_2361, A0A1X7K9H9)
  N(2)-formyl-N(1)-(5-phospho-beta-D-ribosyl)glycinamide + L-glutamine + ATP + H2O = 2-formamido-N(1)-(5-O-phospho-beta-D-ribosyl)acetamidine + L-glutamate + ADP + phosphate + H(+) [RHEA:17129]
Step 1 of 2: phosphoribosylformylglycinamidine synthase (EC 6.3.5.3); glutaminase (EC 3.5.1.2). Genes: purQ (SAMN06295981_2360, A0A1X7K9Q4)
  N(2)-formyl-N(1)-(5-phospho-beta-D-ribosyl)glycinamide + L-glutamine + ATP + H2O = 2-formamido-N(1)-(5-O-phospho-beta-D-ribosyl)acetamidine + L-glutamate + ADP + phosphate + H(+) [RHEA:17129]
  L-glutamine + H2O = L-glutamate + NH4(+) [RHEA:15889]
Step 2 of 2: phosphoribosylformylglycinamidine cyclo-ligase (EC 6.3.3.1). Genes: purM (SAMN06295981_2368, A0A1X7K9A2)
  2-formamido-N(1)-(5-O-phospho-beta-D-ribosyl)acetamidine + ATP = 5-amino-1-(5-phospho-beta-D-ribosyl)imidazole + ADP + phosphate + H(+) [RHEA:23032]

Sub-pathway: 5-amino-1-(5-phospho-D-ribosyl)imidazole-4-carboxylate from 5-amino-1-(5-phospho-D-ribosyl)imidazole (N5-CAIR route)
Step 1 of 2: 5-(carboxyamino)imidazole ribonucleotide synthase (EC 6.3.4.18). Genes: purK (SAMN06295981_1423, A0A1X7JBD4)
  5-amino-1-(5-phospho-beta-D-ribosyl)imidazole + hydrogencarbonate + ATP = 5-carboxyamino-1-(5-phospho-D-ribosyl)imidazole + ADP + phosphate + 2 H(+) [RHEA:19317]
Step 2 of 2: 5-(carboxyamino)imidazole ribonucleotide mutase (EC 5.4.99.18). Genes: purE (SAMN06295981_1424, A0A1X7JBJ3)
  5-carboxyamino-1-(5-phospho-D-ribosyl)imidazole + H(+) = 5-amino-1-(5-phospho-D-ribosyl)imidazole-4-carboxylate [RHEA:13193]

Sub-pathway: 5-amino-1-(5-phospho-D-ribosyl)imidazole-4-carboxamide from 5-amino-1-(5-phospho-D-ribosyl)imidazole-4-carboxylate
Step 1 of 2: phosphoribosylaminoimidazolesuccinocarboxamide synthase (EC 6.3.2.6). Genes: purC (SAMN06295981_2354, A0A1X7K9A5)
  5-amino-1-(5-phospho-D-ribosyl)imidazole-4-carboxylate + L-aspartate + ATP = (2S)-2-[5-amino-1-(5-phospho-beta-D-ribosyl)imidazole-4-carboxamido]succinate + ADP + phosphate + 2 H(+) [RHEA:22628]
Step 2 of 2: adenylosuccinate lyase (EC 4.3.2.2). Genes: SAMN06295981_2353 (A0A1X7K8M0)
  (2S)-2-[5-amino-1-(5-phospho-beta-D-ribosyl)imidazole-4-carboxamido]succinate = 5-amino-1-(5-phospho-beta-D-ribosyl)imidazole-4-carboxamide + fumarate [RHEA:23920]
  N(6)-(1,2-dicarboxyethyl)-AMP = fumarate + AMP [RHEA:16853]

Sub-pathway: formate from 10-formyl-5,6,7,8-tetrahydrofolate
Step 1 of 1: formyltetrahydrofolate deformylase (EC 3.5.1.10). Genes: purU (SAMN06295981_0037, A0A1X7HUK6)
  (6R)-10-formyltetrahydrofolate + H2O = (6S)-5,6,7,8-tetrahydrofolate + formate + H(+) [RHEA:19833]
